# Streptomycin biosynthesis - Streptococcus ruminicola
KEGG pathway srum00521
Organism: Streptococcus ruminicola (Prokaryotes > Bacteria > Bacilli > Streptococcus)
Projected from a reference pathway through KEGG orthologs, so not all of it need apply to this organism.
Class: Metabolism > Biosynthesis of other secondary metabolites

dTDP-L-Rha biosynthesis, Glc-1P => dTDP-L-Rha (module M00793, complete in this genome):
Step 1: D-Glucose 1-phosphate => dTDP-glucose. dTTP + D-Glucose 1-phosphate <=> Diphosphate + dTDP-glucose (R02328, EC 2.7.7.24). Catalysed by glucose-1-phosphate thymidylyltransferase: rfbA (GPZ88_07840).
Step 2: dTDP-glucose => dTDP-4-oxo-6-deoxy-D-glucose. dTDP-glucose <=> dTDP-4-oxo-6-deoxy-D-glucose + H2O (R06513, EC 4.2.1.46). Catalysed by dTDP-glucose 4,6-dehydratase: rfbB (GPZ88_07850).
Step 3: dTDP-4-oxo-6-deoxy-D-glucose <=> dTDP-4-dehydro-beta-L-rhamnose (R06514, EC 5.1.3.13). Catalysed by dTDP-4-dehydrorhamnose 3,5-epimerase: GPZ88_07845.
Step 4: dTDP-4-dehydro-beta-L-rhamnose => dTDP-L-rhamnose. dTDP-L-rhamnose + NADP+ <=> dTDP-4-dehydro-beta-L-rhamnose + NADPH + H+ (R02777, EC 1.1.1.133). Catalysed by dTDP-4-dehydrorhamnose reductase: rfbD (GPZ88_08210).

Further reactions:
- D-Glucose 1-phosphate <=> D-Glucose 6-phosphate (R08639, EC 5.4.2.2). Catalysed by phosphoglucomutase: GPZ88_09080.
- 1D-myo-Inositol 3-phosphate => myo-Inositol. 1D-myo-Inositol 3-phosphate + H2O <=> myo-Inositol + Orthophosphate (R01187, EC 3.1.3.25). Catalysed by myo-inositol-1(or 4)-monophosphatase: GPZ88_09235.
- D-Glucose => D-Glucose 6-phosphate. ATP + D-Glucose <=> ADP + D-Glucose 6-phosphate (R00299, EC 2.7.1.2). Catalysed by glucokinase: GPZ88_07025.

Modules complete in this genome:
- dTDP-L-Rha biosynthesis, Glc-1P => dTDP-L-Rha (M00793)
